MapMan bin: Cellular respiration > tricarboxylic acid cycle > succinate dehydrogenase complex > components > component SDH7
Species: Trochodendron aralioides
Database: MapMan bin assignment (PLAZA 5.0)
Identifier: 2.3.6.1.7
Parent bin: Cellular respiration > tricarboxylic acid cycle > succinate dehydrogenase complex > components

Genes assigned to this bin (3):
- TAR371G1219
- TAR622G0050
- TAR629G1223
